One subsystem of EMBL GEMs Anaeromyxobacter dehalogenans 2CP 1, a genome-scale metabolic model of Anaeromyxobacter dehalogenans 2CP 1: 31 reactions and 25 genes.
The model file names no subsystems; reactions are grouped by the subsystem or pathway that their identifiers have in BiGG, VMH, KEGG or MetaCyc, so a group may be only a fragment of its pathway.

- N2-Acetyl-L-ornithine + H2O → Acetate + Ornithine in the cytosol. Acetylornithine deacetylase (EC 3.5.1.16), encoded by WP_012631616.1 or WP_012631999.1.
- Carbamoyl phosphate + Ornithine ⇌ L-Citrulline + H+ + Phosphate in the cytosol. Ornithine carbamoyltransferase (EC 2.1.3.3), encoded by WP_012526789.1.
- L-Aspartate + ATP + L-Citrulline → AMP + N(omega)-(L-Arginino)succinate + H+ + Diphosphate in the cytosol. Argininosuccinate synthase (EC 6.3.4.5), encoded by WP_015934425.1.
- N(omega)-(L-Arginino)succinate ⇌ L-Arginine + Fumarate in the cytosol. Argininosuccinate lyase (EC 4.3.2.1), encoded by WP_015934425.1 or WP_015935248.1.
- L-Arginine + H+ → Agmatine + CO2 in the cytosol. Arginine decarboxylase (EC 4.1.1.19), encoded by WP_012526013.1.
- Agmatine + H2O → Putrescine + Urea in the cytosol. Agmatinase (EC 3.5.3.11), encoded by WP_012632679.1.
- S-Adenosylmethioninamine + Putrescine → 5-Methylthioadenosine + H+ + Spermidine in the cytosol. Spermidine synthase (EC 2.5.1.16), encoded by WP_012633854.1.
- 5-Methylthioadenosine + Phosphate → Adenine + 5-Methylthio-5-deoxy-D-ribose 1-phosphate in the cytosol. 5  methylthioadenosine phosphorylase (EC 2.4.2.28), encoded by WP_012526696.1.
- 5-Methylthio-5-deoxy-D-ribose 1-phosphate ⇌ 5-Methylthio-5-deoxy-D-ribulose 1-phosphate in the cytosol. 5-methylthioribose-1-phosphate isomerase (EC 5.3.1.23), encoded by WP_015935351.1.
- 5-Methylthio-5-deoxy-D-ribulose 1-phosphate → H2O + 2,3-diketo-5-methylthio-1-phosphopentane in the cytosol. 5-Methylthio-5-deoxy-D-ribulose 1-phosphate dehydratase (EC 4.2.1.109), no gene assigned.
- 3 H2O + 2,3-diketo-5-methylthio-1-phosphopentane → Formate + 6 H+ + Phosphate + 2-keto-4-methylthiobutyrate in the cytosol. 2 3 diketo 5 methylthio 1 phosphopentane degradation reaction, no gene assigned.
- L-Glutamate + 2-keto-4-methylthiobutyrate → 2-Oxoglutarate + L-Methionine in the cytosol. 2-keto-4-methylthiobutyrate transamination (EC 2.6.1.5, 2.6.1.57), no gene assigned.
- 4-Aminobutanoate + 2-Oxoglutarate → L-Glutamate + Succinic semialdehyde in the cytosol. 4-aminobutyrate transaminase (EC 2.6.1.19), encoded by WP_015935494.1.
- Acetyl-CoA + L-Glutamate → N-Acetyl-L-glutamate + Coenzyme A + H+ in the cytosol. N-acetylglutamate synthase (EC 2.3.1.1), encoded by WP_012632017.1.
- N-Acetyl-L-glutamate + ATP → N-Acetyl-L-glutamyl 5-phosphate + ADP in the cytosol. Acetylglutamate kinase (EC 2.7.2.8), encoded by WP_012631618.1.
- N-Acetyl-L-glutamate 5-semialdehyde + Nicotinamide adenine dinucleotide phosphate + Phosphate ⇌ N-Acetyl-L-glutamyl 5-phosphate + H+ + Nicotinamide adenine dinucleotide phosphate - reduced in the cytosol. N-acetyl-g-glutamyl-phosphate reductase (EC 1.2.1.38), encoded by WP_012631617.1 or WP_012632018.1.
- N2-Acetyl-L-ornithine + 2-Oxoglutarate ⇌ N-Acetyl-L-glutamate 5-semialdehyde + L-Glutamate in the cytosol. Acetylornithine transaminase (EC 2.6.1.11), encoded by WP_012633965.1.
- N-Acetyl-L-glutamate 5-semialdehyde + H2O → Acetate + L-Glutamate 5-semialdehyde in the cytosol. N-acetylornithine deacetylase, encoded by WP_012631616.1 or WP_012631999.1.
- L-Glutamate 5-semialdehyde → 1-Pyrroline-5-carboxylate + H+ + H2O in the cytosol. L-glutamate 5-semialdehyde dehydratase (spontaneous), spontaneous (no gene).
- 1-Pyrroline-5-carboxylate + 2 H2O + Nicotinamide adenine dinucleotide → L-Glutamate + H+ + Nicotinamide adenine dinucleotide - reduced in the cytosol. 1-pyrroline-5-carboxylate dehydrogenase (EC 1.5.1.12), encoded by WP_012632239.1.
- ATP + L-Glutamate → ADP + L-Glutamate 5-phosphate in the cytosol. Glutamate 5-kinase (EC 2.7.2.11), encoded by WP_012631657.1.
- L-Glutamate 5-phosphate + H+ + Nicotinamide adenine dinucleotide phosphate - reduced → L-Glutamate 5-semialdehyde + Nicotinamide adenine dinucleotide phosphate + Phosphate in the cytosol. Glutamate-5-semialdehyde dehydrogenase (EC 1.2.1.41), encoded by WP_012631658.1.
- 1-Pyrroline-5-carboxylate + 2 H+ + Nicotinamide adenine dinucleotide phosphate - reduced → Nicotinamide adenine dinucleotide phosphate + L-Proline in the cytosol. Pyrroline-5-carboxylate reductase (EC 1.5.1.2), encoded by WP_012632759.1.
- H2O + Nicotinamide adenine dinucleotide phosphate + Succinic semialdehyde → 2 H+ + Nicotinamide adenine dinucleotide phosphate - reduced + Succinate in the cytosol. Succinate-semialdehyde dehydrogenase (NADP) (EC 1.2.1.79), encoded by WP_015934373.1.
- 2-Oxoglutarate + N2-Succinyl-L-ornithine → L-Glutamate + N2-Succinyl-L-glutamate 5-semialdehyde in the cytosol. Succinylornithine transaminase (EC 2.6.1.81), encoded by WP_012633965.1.
- H2O + Nicotinamide adenine dinucleotide + N2-Succinyl-L-glutamate 5-semialdehyde → 2 H+ + Nicotinamide adenine dinucleotide - reduced + N2-Succinyl-L-glutamate in the cytosol. Succinylglutamic semialdehyde dehydrogenase (EC 1.2.1.71), no gene assigned.
- H2O + N2-Succinyl-L-glutamate → L-Glutamate + Succinate in the cytosol. Succinylglutamate desuccinylase (EC 3.5.1.96), no gene assigned.
- L-Arginine + Succinyl-CoA → Coenzyme A + H+ + N2-Succinyl-L-arginine in the cytosol. Arginine succinyltransferase (EC 2.3.1.109), encoded by WP_012524267.1.
- 2 H+ + 2 H2O + N2-Succinyl-L-arginine → CO2 + 2 Ammonium + N2-Succinyl-L-ornithine in the cytosol. Succinylarginine dihydrolase (EC 3.5.3.23), encoded by WP_012633965.1.
- S-Adenosyl-L-methionine + H+ → S-Adenosylmethioninamine + CO2 in the cytosol. Adenosylmethionine decarboxylase (EC 4.1.1.50), no gene assigned.
- 2 ATP + L-Glutamine + H2O + Bicarbonate → 2 ADP + Carbamoyl phosphate + L-Glutamate + 2 H+ + Phosphate in the cytosol. Carbamoyl-phosphate synthase (glutamine-hydrolysing) (EC 6.3.5.5), encoded by WP_012633390.1 or WP_012633495.1 or (WP_012633390.1 and WP_012633495.1) or (WP_012633495.1 and WP_015934771.1).

Genes: WP_015935494.1, WP_012631618.1, WP_012632017.1, WP_012631616.1, WP_012631999.1, WP_012633965.1, WP_012632679.1, WP_012631617.1, WP_012632018.1, WP_012526013.1, WP_015934425.1, WP_015935248.1, WP_012524267.1, WP_012633390.1, WP_012633495.1, WP_015934771.1, WP_012631658.1, WP_012631657.1, WP_012526696.1, WP_015935351.1, WP_012526789.1, WP_012632239.1, WP_012632759.1, WP_012633854.1, WP_015934373.1

Subsystem: Arginine and proline metabolism